GMP biosynthesis in Amblyomma aureolatum

Class: Purine metabolism. Proteins placed by automatic annotation (unreviewed entries).

Other members. Genes: A0A1E1XAE5
